Chorismate biosynthesis in Prevotella vespertina

Class: Metabolic intermediate biosynthesis. Proteins placed by automatic annotation (unreviewed entries).

Sub-pathway: chorismate from D-erythrose 4-phosphate and phosphoenolpyruvate
Step 3 of 7: 3-dehydroquinate dehydratase (EC 4.2.1.10). Genes: aroQ (F0475_07410, A0A7C9HED5)
  3-dehydroquinate = 3-dehydroshikimate + H2O [RHEA:21096]
Step 5 of 7: shikimate kinase (EC 2.7.1.71). Genes: aroK (F0475_00675, A0A7C9HCS0)
  shikimate + ATP = 3-phosphoshikimate + ADP + H(+) [RHEA:13121]
Step 6 of 7: 3-phosphoshikimate 1-carboxyvinyltransferase (EC 2.5.1.19). Genes: F0475_09215 (A0A7C9LE71)
  3-phosphoshikimate + phosphoenolpyruvate = 5-O-(1-carboxyvinyl)-3-phosphoshikimate + phosphate [RHEA:21256]
Step 7 of 7: chorismate synthase (EC 4.2.3.5). Genes: aroC (F0475_03905, A0A7C9HDJ6)
  5-O-(1-carboxyvinyl)-3-phosphoshikimate = chorismate + phosphate [RHEA:21020]
